Mycobacterium phage Burwell21
=============================

Carbohydrate-active enzymes of this genome, by CAZy family (locus or protein name [GenBank protein]).
Taxonomy ID: 2301702
Lineage: Viruses; Duplodnaviria; Heunggongvirae; Uroviricota; Caudoviricetes; Caudoviricetes incertae sedis; Gracegardnervirinae; Cheoctovirus; Cheoctovirus burwell21
GlycosylTransferases (GT) in 2 proteins

GTnc (2): SEA_BURWELL21_98 [AXQ63082.1]; SEA_BURWELL21_96 [AXQ63080.1]